MapMan bin: Lipid metabolism > glycerolipid biosynthesis > phosphatidylethanolamine > mitochondrial phosphatidylserine decarboxylation pathway > membrane juxtaposition-dependent route > MICOS complex > component DGS1
Species: Triticum aestivum
Database: MapMan bin assignment (PLAZA 5.0)
Identifier: 5.2.4.3.2.1.3
Parent bin: Lipid metabolism > glycerolipid biosynthesis > phosphatidylethanolamine > mitochondrial phosphatidylserine decarboxylation pathway > membrane juxtaposition-dependent route > MICOS complex

Genes assigned to this bin (3):
- LOC123125790 (protein DGS1, mitochondrial)
- LOC123181457 (protein DGS1, mitochondrial)
- LOC123050145 (protein DGS1, mitochondrial)
